Organism: Barnesiella intestinihominis YIT 11860
Category: Metabolite Pathway / Metabolic
Propagated by homology from SMP0000997

## Description
The biosynthesis of ubiquinol starts the interaction of 4-hydroxybenzoic acid interacting with an octaprenyl diphosphate. The former compound comes from the chorismate interacting with a chorismate lyase resulting in the release of a pyruvic acid and a 4-hydroxybenzoic acid. On the other hand, the latter compound, octaprenyl diphosphate is the result of a farnesyl pyrophosphate interacting with an isopentenyl pyrophosphate through an octaprenyl diphosphate synthase resulting in the release of a pyrophosphate and an octaprenyl diphosphate. The 4-hydroxybenzoic acid interacts with octaprenyl diphosphate through a 4-hydroxybenzoate octaprenyltransferase resulting in the release of a pyrophosphate and a 3-octaprenyl-4-hydroxybenzoate. The latter compound then interacts with a hydrogen ion through a 3-octaprenyl-4-hydroxybenzoate carboxy-lyase resulting in the release of a carbon dioxide and a 2-octaprenylphenol. The latter compound interacts with an oxygen molecule and a hydrogen ion through a NADPH driven 2-octaprenylphenol hydroxylase resulting in a NADP, a water molecule and a 2-octaprenyl-6-hydroxyphenol. The 2-octaprenyl-6-hydroxyphenol interacts with an S-adenosylmethionine through a bifunctional 3-demethylubiquinone-8 3-O-methyltransferase and 2-octaprenyl-6-hydroxyphenol methylase resulting in the release of a hydrogen ion, an s-adenosylhomocysteine and a 2-methoxy-6-(all-trans-octaprenyl)phenol. The latter compound then interacts with an oxygen molecule and a hydrogen ion through a NADPH driven 2-octaprenyl-6-methoxyphenol hydroxylase resulting in a NADP, a water molecule and a 2-methoxy-6-all trans-octaprenyl-2-methoxy-1,4-benzoquinol. The latter compound interacts with a S-adenosylmethionine through a bifunctional 2-octaprenyl-6-methoxy-1,4-benzoquinone methylase and S-adenosylmethionine:2-DMK methyltransferase resulting in a s-adenosylhomocysteine, a hydrogen ion and a 6-methoxy-3-methyl-2-all-trans-octaprenyl-1,4-benzoquinol. The 6-methoxy-3-methyl-2-all-trans-octaprenyl-1,4-benzoquinol. interacts with a reduced acceptor, an oxygen molecule through a 2-octaprenyl-3-methyl-6-methoxy-1,4-benzoquinone hydroxylase resulting in the release of a water molecule, an oxidized electron acceptor and a 3-demethylubiquinol-8. The latter compound then interacts with a S-adenosylmethionine through a bifunctional 3-demethylubiquinone-8 3-O-methyltransferase and 2-octaprenyl-6-hydroxyphenol methylase resulting in a hydrogen ion, a S-adenosylhomocysteine and a ubiquinol 8.

## Proteins
1,4-Alpha-Glucan branching enzyme; Glycerol-3-phosphate dehydrogenase; Methyltransferase; Oxidoreductase; Pyrroline-5-carboxylate reductase; Polyprenyl synthetase

## Genes in the diagram
HMPREF9448_02376, HMPREF9448_01475, HMPREF9448_02360, HMPREF9448_00916, HMPREF9448_01946, HMPREF9448_00043, menG, proC, HMPREF9448_02686

## Compounds and other labels in the diagram
2-methoxy-6-(all-trans-octaprenyl)phenol;  2-methoxy-6-all trans-octaprenyl-2-methoxy-1,4-benzoquinol; 2-Octaprenyl-6-hydroxyphenol; 2-Octaprenylphenol; 3-demethylubiquinol-8; 3-Octaprenyl-4-hydroxybenzoate; 4-Hydroxybenzoic acid; 6-Methoxy-3-methyl-2-all-trans-octaprenyl-1,4-benzoquinol; Carbon dioxide; Chorismate; FAD; Farnesyl pyrophosphate; Hydrogen Ion; Isopentenyl pyrophosphate; Magnesium; Manganese; NADP; NADPH; Octaprenyl diphosphate; oxidized electron acceptor; Oxygen; Phosphate; Protein; Pyrophosphate; Pyruvic acid; Reduced acceptor; S-Adenosylhomocysteine; S-Adenosylmethionine; Ubiquinol-8; Water

Pathway: Secondary Metabolites: Ubiquinol Biosynthesis (SMP0454769)